Protein biosynthesis > translation initiation > Pre-Initiation Complex (PIC) module > eIF1 PIC assembly factor activity
Brassica napus, MapMan bin assignment (PLAZA 5.0)

Identifier: 17.4.1.1
Parent bin: Protein biosynthesis > translation initiation > Pre-Initiation Complex (PIC) module
Child terms with annotated genes: Protein biosynthesis > translation initiation > Pre-Initiation Complex (PIC) module > eIF1 PIC assembly factor activity > assembly factor (eIF1) (21); Protein biosynthesis > translation initiation > Pre-Initiation Complex (PIC) module > eIF1 PIC assembly factor activity > assembly factor (eIF1A) (12)

Protein biosynthesis > translation initiation > Pre-Initiation Complex (PIC) module > eIF1 PIC assembly factor activity > assembly factor (eIF1) (21):
A01p18270, A03p14370, A03p57100, A03p60490, A04p16550, A05p17680, A06p32650, A08p01030, A08p20520, A10p05500, A10p12270, BNapus_Darmor_BZH_scaffold_97p00330, C01p23270, C02p09550, C03p16750, C03p92210, C06p10040, C06p15780, C07p54960, C08p10200, C09p46380

Protein biosynthesis > translation initiation > Pre-Initiation Complex (PIC) module > eIF1 PIC assembly factor activity > assembly factor (eIF1A) (12):
C04p14540 A05p11190 A05p11210 C07p10160 C03p54950 A04p09870 A03p44360 C04p43350 C03p54970 A07p06690 A05p11000 A06p03400
